Butanoate metabolism - Ascochyta rabiei
KEGG pathway arab00650
Organism: Ascochyta rabiei (Eukaryotes > Fungi > Ascomycetes > Dothideomycetes)
The steps and any description are KEGG's general ones. This genome's genes are matched to them by orthology.
Class: Metabolism > Carbohydrate metabolism

## GABA (gamma-Aminobutyrate) shunt (module M00027, complete in this genome)
(1) L-Glutamate => 4-Aminobutanoate. L-Glutamate <=> 4-Aminobutanoate + CO2 (R00261, EC 4.1.1.15). Catalysed by glutamate decarboxylase: EKO05_0006484, EKO05_0006754, EKO05_0009768.
(2) 4-Aminobutanoate <=> Succinate semialdehyde. 4-Aminobutanoate + 2-Oxoglutarate <=> Succinate semialdehyde + L-Glutamate (R01648, EC 2.6.1.19). Catalysed by 4-aminobutyrate aminotransferase: EKO05_0003662; 4-aminobutyrate aminotransferase / (S)-3-amino-2-methylpropionate transaminase: EKO05_0008588.
(3) Succinate semialdehyde => Succinate. Succinate semialdehyde + NAD+ + H2O <=> Succinate + NADH + H+ (R00713, EC 1.2.1.16). Catalysed by succinate-semialdehyde dehydrogenase / glutarate-semialdehyde dehydrogenase: EKO05_0003980. Alternatively: Succinate semialdehyde + NADP+ + H2O <=> Succinate + NADPH + H+ (R00714, EC 1.2.1.16, 1.2.1.79). Catalysed by succinate-semialdehyde dehydrogenase / glutarate-semialdehyde dehydrogenase: EKO05_0003980.

## Ketone body biosynthesis, acetyl-CoA => acetoacetate/3-hydroxybutyrate/acetone (module M00088, partly present)
(1) Acetyl-CoA <=> Acetoacetyl-CoA. 2 Acetyl-CoA <=> CoA + Acetoacetyl-CoA (R00238, EC 2.3.1.9). Catalysed by acetyl-CoA C-acetyltransferase: EKO05_0002373, EKO05_0005658.
(2) Acetoacetyl-CoA + Acetyl-CoA => (S)-3-Hydroxy-3-methylglutaryl-CoA. (S)-3-Hydroxy-3-methylglutaryl-CoA + CoA <=> Acetyl-CoA + H2O + Acetoacetyl-CoA (R01978, EC 2.3.3.10). Catalysed by hydroxymethylglutaryl-CoA synthase: EKO05_0004833.
(3) (S)-3-Hydroxy-3-methylglutaryl-CoA => Acetoacetate + Acetyl-CoA. (S)-3-Hydroxy-3-methylglutaryl-CoA <=> Acetyl-CoA + Acetoacetate (R01360, EC 4.1.3.4). Catalysed by hydroxymethylglutaryl-CoA lyase: EKO05_0006246.
(4) Acetoacetate <=> (R)-3-Hydroxybutanoate. Reaction R01361. No gene is listed for this step.
(5) From the product of step 3: Acetoacetate => Acetone. Reaction R01366. No gene is listed for this step.

## Further reactions
  Acetoacetate <=> Acetoacetyl-CoA. Succinyl-CoA + Acetoacetate <=> Succinate + Acetoacetyl-CoA (R00410, EC 2.8.3.5). Catalysed by 3-oxoacid CoA-transferase: EKO05_0000082, EKO05_0001991, EKO05_0006875.
  Acetoacetate => Acetoacetyl-CoA. ATP + Acetoacetate + CoA <=> AMP + Diphosphate + Acetoacetyl-CoA (R01357, EC 6.2.1.16). Catalysed by acetoacetyl-CoA synthetase: EKO05_0005462, EKO05_0009953.
  Pyruvate => (S)-2-Acetolactate. (S)-2-Acetolactate + CO2 <=> 2 Pyruvate (R00226, EC 2.2.1.6). Catalysed by acetolactate synthase I/II/III large subunit: EKO05_0004946; acetolactate synthase I/III small subunit: EKO05_0007502.
  Crotonoyl-CoA <=> (S)-3-Hydroxybutanoyl-CoA. (S)-3-Hydroxybutanoyl-CoA <=> Crotonoyl-CoA + H2O (R03026, EC 4.2.1.17). Catalysed by enoyl-CoA hydratase: EKO05_0004800, EKO05_0008163.
  (S)-3-Hydroxybutanoyl-CoA <=> Acetoacetyl-CoA. (S)-3-Hydroxybutanoyl-CoA + NADP+ <=> Acetoacetyl-CoA + NADPH + H+ (R01976, EC 1.1.1.157). Catalysed by 3-hydroxybutyryl-CoA dehydrogenase: EKO05_0004824.
  2-Oxoglutarate => 2-Hydroxyglutarate. 2-Hydroxyglutarate + FAD <=> 2-Oxoglutarate + FADH2 (R03534, EC 1.1.99.2). Catalysed by 2-hydroxyglutarate dehydrogenase: EKO05_0000857.

## Modules complete in this genome
  GABA (gamma-Aminobutyrate) shunt (M00027)
